Galactose metabolism in Saccharothrix violaceirubra

Class: Carbohydrate metabolism. Proteins placed by automatic annotation (unreviewed entries).

Member: UDP-glucose--hexose-1-phosphate uridylyltransferase (EC 2.7.7.12). Genes: F4559_005979 (A0A7W7T8T6)
  alpha-D-galactose 1-phosphate + UDP-alpha-D-glucose = alpha-D-glucose 1-phosphate + UDP-alpha-D-galactose [RHEA:13989]
Member: UDP-glucose 4-epimerase (EC 5.1.3.2). Genes: F4559_004989 (A0A7W7T6V3)
  UDP-alpha-D-glucose = UDP-alpha-D-galactose [RHEA:22168]
